Bacterial secretion system - Borrelia turdi
KEGG pathway btud03070
Organism: Borrelia turdi (Prokaryotes > Bacteria > Spirochaetota > Borreliella)
The steps and any description are KEGG's general ones. This genome's genes are matched to them by orthology.
Only part of this genome's gene assignments is listed here.
Class: Environmental Information Processing > Membrane transport

## Genes
secA (QIA31_01270): preprotein translocase subunit SecA [K03070; EC 7.4.2.8]
secD (QIA31_03800): preprotein translocase subunit SecD [K03072]
secE (QIA31_02460): preprotein translocase subunit SecE [K03073]
secF (QIA31_03805): preprotein translocase subunit SecF [K03074]
secG (QIA31_00790): preprotein translocase subunit SecG [K03075]
secY (QIA31_03010): preprotein translocase subunit SecY [K03076]
ffh (QIA31_04010): signal recognition particle subunit SRP54 [K03106; EC 3.6.5.4]
ftsY (QIA31_00900): fused signal recognition particle receptor [K03110]
yajC (QIA31_03795): preprotein translocase subunit YajC [K03210]
yidC (QIA31_02715): YidC/Oxa1 family membrane protein insertase [K03217]
